L-methionine biosynthesis via salvage pathway in Segatella oulorum F0390

Class: Amino-acid biosynthesis. Proteins placed by automatic annotation (unreviewed entries).

Other members. Genes: HMPREF9431_02418 (G1WF17)
